Chromatin organisation > nucleosome remodeling > INO80 chromatin remodeling complex > component ARP8
Gossypium hirsutum, MapMan bin assignment (PLAZA 5.0)

Identifier: 12.4.3.3
Parent bin: Chromatin organisation > nucleosome remodeling > INO80 chromatin remodeling complex

Genes assigned to this bin (2):
- Gohir.D13G132100
- Gohir.A13G128700
